Organism: Saccharum spontaneum
Source: MapMan bin assignment (PLAZA 5.0)

Genes assigned to this bin (17):
Sspon.07G0027890-1B, Sspon.02G0001660-1A, Sspon.07G0021890-1B, Sspon.07G0002560-2D, Sspon.01G0042850-1B, Sspon.05G0009020-2B, Sspon.07G0018610-3D, Sspon.03G0009070-2C, Sspon.05G0009020-1A, Sspon.07G0006130-1A, Sspon.02G0001660-2B, Sspon.05G0009020-3D, Sspon.01G0017070-1A, Sspon.07G0002560-1A, Sspon.03G0009080-2P, Sspon.05G0009020-1P, Sspon.01G0017070-2D

MapMan bin: Enzyme classification > EC_1 oxidoreductases > EC_1.4 oxidoreductase acting on CH-NH2 group of donor
Identifier: 50.1.4
Parent bin: Enzyme classification > EC_1 oxidoreductases
